# Ubiquinone and other terpenoid-quinone biosynthesis - Duncaniella sp. B8
KEGG pathway dun00130
Organism: Duncaniella sp. B8 (Prokaryotes > Bacteria > Bacteroidota > Duncaniella)
Genes are placed on KEGG's reference pathway by orthology. The organism may not use every step.
Class: Metabolism > Metabolism of cofactors and vitamins

[Menaquinone biosynthesis, chorismate (+ polyprenyl-PP) => menaquinol (module M00116, partly present)]
Step 1: Chorismate <=> Isochorismate (R01717, EC 5.4.4.2). Catalysed by isochorismate synthase: FDZ78_14290.
Step 2: Isochorismate => 2-Succinyl-5-enolpyruvyl-6-hydroxy-3-cyclohexene-1-carboxylate. Isochorismate + 2-Oxoglutarate <=> 2-Succinyl-5-enolpyruvyl-6-hydroxy-3-cyclohexene-1-carboxylate + CO2 (R08165, EC 2.2.1.9). Catalysed by 2-succinyl-5-enolpyruvyl-6-hydroxy-3-cyclohexene-1-carboxylate synthase: menD (FDZ78_14055), menD (FDZ78_05130).
Step 3: 2-Succinyl-5-enolpyruvyl-6-hydroxy-3-cyclohexene-1-carboxylate => (1R,6R)-6-Hydroxy-2-succinylcyclohexa-2,4-diene-1-carboxylate. Reaction R08166. No gene is listed for this step.
Step 4: (1R,6R)-6-Hydroxy-2-succinylcyclohexa-2,4-diene-1-carboxylate => 2-Succinylbenzoate. Reaction R04031. No gene is listed for this step.
Step 5: 2-Succinylbenzoate => 2-Succinylbenzoyl-CoA. ATP + 2-Succinylbenzoate + CoA <=> AMP + Diphosphate + 2-Succinylbenzoyl-CoA (R04030, EC 6.2.1.26). Catalysed by o-succinylbenzoate---CoA ligase: FDZ78_11070.
Step 6: 2-Succinylbenzoyl-CoA <=> 1,4-Dihydroxy-2-naphthoyl-CoA. 2-Succinylbenzoyl-CoA <=> 1,4-Dihydroxy-2-naphthoyl-CoA + H2O (R07263, EC 4.1.3.36). Catalysed by naphthoate synthase: menB (FDZ78_11080).
Step 7: 1,4-Dihydroxy-2-naphthoyl-CoA => 1,4-Dihydroxy-2-naphthoate. Reaction R07262. No gene is listed for this step.
Step 8: 1,4-Dihydroxy-2-naphthoate + all-trans-Polyprenyl diphosphate => Demethylmenaquinol. all-trans-Polyprenyl diphosphate + 1,4-Dihydroxy-2-naphthoate <=> Demethylmenaquinol + Diphosphate + CO2 (R10757, EC 2.5.1.74). Catalysed by 1,4-dihydroxy-2-naphthoate polyprenyltransferase: menA (FDZ78_05800).
Step 9: Demethylmenaquinol => Menaquinol. Demethylmenaquinol + S-Adenosyl-L-methionine <=> Menaquinol + S-Adenosyl-L-homocysteine (R09736, EC 2.1.1.163). Catalysed by demethylmenaquinone methyltransferase / 2-methoxy-6-polyprenyl-1,4-benzoquinol methylase: ubiE (FDZ78_06745).

[Further reactions]
* 2-Methoxy-6-all-trans-polyprenyl-1,4-benzoquinol => 5-Methoxy-2-methyl-3-(all-trans-polyprenyl)benzene-1,4-diol. S-Adenosyl-L-methionine + 2-Methoxy-6-all-trans-polyprenyl-1,4-benzoquinol <=> S-Adenosyl-L-homocysteine + 5-Methoxy-2-methyl-3-(all-trans-polyprenyl)benzene-1,4-diol (R09737, EC 2.1.1.201). Catalysed by demethylmenaquinone methyltransferase / 2-methoxy-6-polyprenyl-1,4-benzoquinol methylase: ubiE.
* 2-Polyprenyl-6-methoxy-1,4-benzoquinone + S-Adenosyl-L-methionine <=> 2-Polyprenyl-3-methyl-6-methoxy-1,4-benzoquinone + S-Adenosyl-L-homocysteine (R08774). Catalysed by demethylmenaquinone methyltransferase / 2-methoxy-6-polyprenyl-1,4-benzoquinol methylase: ubiE.
